# Bacterial secretion system - Gluconobacter oxydans H24
KEGG pathway goh03070
Organism: Gluconobacter oxydans H24 (Prokaryotes > Bacteria > Alphaproteobacteria > Gluconobacter)
Derived from the reference map by orthology, which does not show that the pathway is active here.
Class: Environmental Information Processing > Membrane transport

## Genes
  B932_0355: SecA [K03070; EC 7.4.2.8]
  B932_2569: preprotein translocase subunit SecD [K03072]
  B932_0804: preprotein translocase subunit SecE [K03073]
  B932_2570: preprotein translocase subunit SecF [K03074]
  B932_2717: preprotein translocase subunit SecG [K03075]
  B932_2023: preprotein translocase subunit SecY [K03076]
  B932_2281: signal recognition particle protein [K03106; EC 3.6.5.4]
  B932_1708: fused signal recognition particle receptor [K03110]
  B932_0158: sec-independent protein translocase protein TatB [K03117]
  B932_0157: sec-independent protein translocase protein TatC [K03118]
  B932_1773: conjugal transfer coupling protein TraG [K03205; EC 7.4.2.8]
  B932_3297: conjugal transfer coupling protein TraG [K03205; EC 7.4.2.8]
  B932_0272: preprotein translocase subunit YajC [K03210]
  B932_0243: YidC/Oxa1 family membrane protein insertase [K03217]
  B932_1484: HlyD family secretion protein [K11003]
  B932_1483: secretion ATP-binding protein [K11004]
  B932_2547: outer membrane protein TolC [K12340]
  B932_2598: secretion system type I outer membrane protein TolC [K12340]
